Protein modification > acetylation > N-terminal acetylase (NatD)
Phyllostachys edulis, MapMan bin assignment (PLAZA 5.0)

Identifier: 18.2.4
Parent bin: Protein modification > acetylation

Genes assigned to this bin (1):
- PH02Gene02490
